A KEGG organism pathway
Organism: Solitalea lacus (Prokaryotes > Bacteria > Bacteroidota > Solitalea)
Derived from the reference map by orthology, which does not show that the pathway is active here.

[Genes]
  L2B55_02150: 5-formyltetrahydrofolate cyclo-ligase [K01934; EC 6.3.3.2]
  L2B55_12790: dihydrofolate reductase [K00287; EC 1.5.1.3]
  L2B55_03655: serine hydroxymethyltransferase [K00600; EC 2.1.2.1]
  L2B55_12785: thymidylate synthase [K00560; EC 2.1.1.45]
  metH (L2B55_17295): methionine synthase [K00548; EC 2.1.1.13]

The pathway described above: Folate transport and metabolism - Solitalea lacus
KEGG pathway slas04981
Class: Organismal Systems > Digestive system
